Mismatch repair - Kovacikia minuta
KEGG pathway kov03430
Organism: Kovacikia minuta (Prokaryotes > Bacteria > Cyanobacteriota > Kovacikia)
Derived from the reference map by orthology, which does not show that the pathway is active here.
Class: Genetic Information Processing > Replication and repair

## Genes
- K9N68_04620: endonuclease MutS2 [K07456]
- mutL (K9N68_00060): DNA mismatch repair endonuclease MutL [K03572]
- K9N68_16305: ATP-dependent helicase [K03657; EC 5.6.2.4]
- xseA (K9N68_26970): exodeoxyribonuclease VII large subunit [K03601; EC 3.1.11.6]
- xseB (K9N68_26965): exodeoxyribonuclease VII small subunit [K03602; EC 3.1.11.6]
- K9N68_02435: DHH family phosphoesterase [K07462; EC 3.1.-.-]
- K9N68_19740: DHH family phosphoesterase [K07462; EC 3.1.-.-]
- K9N68_06055: single-stranded DNA-binding protein [K03111]
- K9N68_28010: single-stranded DNA-binding protein [K03111]
- ssb (K9N68_37355): single-stranded DNA-binding protein [K03111]
- K9N68_14705: trans-splicing intein-formed DNA polymerase III subunit alpha C-terminal partner DnaE-C [K02337; EC 2.7.7.7]
- dnaN (K9N68_02415): DNA polymerase III subunit beta [K02338; EC 2.7.7.7]
- K9N68_26535: DNA polymerase III subunit gamma/tau [K02343; EC 2.7.7.7]
- holA (K9N68_20300): DNA polymerase III subunit delta [K02340; EC 2.7.7.7]
- K9N68_20330: DNA polymerase III subunit delta' [K02341; EC 2.7.7.7]
- K9N68_36085: 3'-5' exonuclease [K02342; EC 2.7.7.7]
- K9N68_07470: DNA adenine methylase [K06223; EC 2.1.1.72]
- K9N68_36015: Dam family site-specific DNA-(adenine-N6)-methyltransferase [K06223; EC 2.1.1.72]
